# Chromatin organisation > post-translational histone modification > histone lysine methylation > JmjC group histone demethylase activities > histone demethylase (PKDM7)

Organism: Phyllostachys edulis
Source: MapMan bin assignment (PLAZA 5.0)

Genes assigned to this bin (4):
- PH02Gene03091
- PH02Gene19918
- PH02Gene34924
- PH02Gene49912

Identifier: 12.3.3.8.4
Parent bin: Chromatin organisation > post-translational histone modification > histone lysine methylation > JmjC group histone demethylase activities
